Organism: Pisum sativum
Source: MapMan bin assignment (PLAZA 5.0)

Genes assigned to this bin (5):
Psat5g003800, Psat4g085040, Psat7g196440, Psat5g208720, Psat4g120720

MapMan bin: RNA processing > RNA modification > dihydrouridylation > tRNA dihydrouridine synthase
Identifier: 16.5.4.1
Parent bin: RNA processing > RNA modification > dihydrouridylation
